Organism: Mus musculus (translated from human by orthology)
Evidence: text mining, prediction, high-throughput screens or automatic expansion of pathway diagrams; not curated as such by hand

Text-mined or predicted regulation:
- Klf1 induces transcription of [this gene product] [ExTRI; PMID 12556498]
- Zbtb16 induces transcription of [this gene product] [ExTRI; PMID 12242665]
- Transcription factors without a cited paper, each regulates transcription of [this gene product]: Cebpa, Ctcf, E2f1, Foxa1, Gata2, Hnf4a, Stat1 [PAZAR, DoRothEA confidence D]

Target: Gp9
Identifier: O88186
Protein name: Platelet glycoprotein IX